DTTP biosynthesis in Candida dubliniensis CD36

Class: Pyrimidine metabolism. Proteins placed by automatic annotation (unreviewed entries).

Member: thymidylate synthase (EC 2.1.1.45). Genes: Cd36_19690 (B9WBH8)
  dUMP + (6R)-5,10-methylene-5,6,7,8-tetrahydrofolate = 7,8-dihydrofolate + dTMP [RHEA:12104]
